Exchange/demand reactions in Physeter macrocephalus (part 1 of 2)
Subsystem of 9755 (GEMsforTrophicLevels), a genome-scale metabolic model of Physeter macrocephalus. It holds 1648 reactions.

1. Transport of Myo-Inositol 1-Phosphate, Proton Symport
   H+ [extracellular] + inositol-1-phosphate [extracellular] <=> H+ [cytosol] + inositol-1-phosphate [cytosol]
   Evidence: PMID 8145081

Boundary reactions, extracellular, both ways: benzo[a]pyrene; naphthalene; aflatoxin B1; trichloroethene; bromobenzene; 7,12-dimethylbenz[a]anthracene; 4-(n-nitrosomethylamino)-1-(3-pyridyl)-1-butanone; 1-nitronaphthalene; 1,1-dichloroethylene; 1,2-dibromoethane; TAG-extraction; chylomicron; SMCFA-blood-pool; propanoate; butyrate; valeric acid; hexanoic acid; heptylic acid; octanoic acid; nonanoic acid; decanoic acid; undecylic acid; NEFA blood pool in; glucose; linoleate; linolenate; phytanic acid; histidine; isoleucine; leucine; lysine; methionine; phenylalanine; threonine; tryptophan; valine; H2O; O2; VLDL; HDL; LDL; chylomicron remnant; VLDL remnant; HDL remnant; LDL remnant; NEFA blood pool out; CO2; alanine; asparagine; glutamine; tyrosine; cysteine; arginine; glycine; proline; serine; aspartate; glutamate; Pi; NH3; sulfate; urate; Fe2+; Na+; HCO3-; H+; zinc; K+; Ca2+; choline; ethanolamine; glycerol; acetate; ornithine; sulfite; phospholipids extracellular pool; methylimidazoleacetic acid; 4-aminobutyrate; dopamine; noradrenaline; 5-hydroxy-L-tryptophan; adrenaline; Fe3+; D-aspartate; D-alanine; ethanol; 5-formyl-THF; PNP; lactose; H2S; 1-methylnicotinamide; thiamin-P; thiamin-PPP; heme; dihydroneopterin; biotin; biocytin; heparan sulfate proteoglycan; keratan sulfate I; keratan sulfate I, degradation product 1; keratan sulfate II (core 2-linked); keratan sulfate II (core 4-linked); chondroitin sulfate A (GalNAc4S-GlcA) proteoglycan; chondroitin sulfate B - dermatan sulfate (IdoA2S-GalNAc4S) proteoglycan; chondroitin sulfate C (GalNAc6S-GlcA) proteoglycan; chondroitin sulfate D (GlcNAc6S-GlcA2S) proteoglycan; chondroitin sulfate E (GalNAc4,6diS-GlcA) proteoglycan; hyaluronate; hyaluronan biosynthesis, precursor 1; de-Fuc form of PA6; PA6; n2m2nmasn; sialyl-Tn antigen; disialyl-T antigen; estradiol-17beta 3-glucuronide; LPL; sarcosine; acetoacetate; pyruvate; (R)-3-hydroxybutanoate; L-lactate; D-lactate; mannose; xylitol; fructose; galactose; ADP-ribose; nicotinate; riboflavin; pyridoxine; pantothenate; folate; retinol; iodide; nitrite; chloride; alpha-tocopherol; alpha-tocotrienol; gamma-tocopherol; gamma-tocotrienol; ITP; dITP; hemoglobin; ascorbate; thiamin; hydrogen-cyanide; homoserine; lepidimoide; leukotriene F4; malonate.

Boundary reactions, extracellular, both ways: oxalate; chitin-component; lipoic acid; glucosamine; selenate; 2-acetyl-1-alkyl-sn-glycero-3-phosphocholine; 1-organyl-2-lyso-sn-glycero-3-phosphocholine; citrulline; apoC-lys; D-xylose; glycophosphatidylinositol-(GPI)-anchored-protein-precursor; 10-formyl-THF; 10-formyl-THF-glu(5); 10-formyl-THF-glu(6); 10-formyl-THF-glu(7); fatty acid pool; 13-cis-retinoyl-glucuronide; 24R,25-dihyoxyvitamin D2; (24R)-24,25-dihydroxycalciol; 4-nitrocatechol; 25-hydroxyvitamin D2; calcidiol; 2-hydroxybutyrate; 2-methylcitrate; 3,4-dihydroxyphenylethyleneglycol; L-dopa; cGMP; L-3-amino-isobutanoate; D-3-amino-isobutanoate; 4-hydroxy-debrisoquine; 4-hydroxyphenylacetate; isocaproic-aldehyde; 4-hydroxy-tolbutamide; 4-nitrophenyl-sulfate; 4-pyridoxate; 5-alpha-dihydrotestosterone; 5alpha-dihydrotestosterone-glucuronide; 5alpha-dihydrotestosterone-sulfate; pentaglutamyl-folate(DHF); 5-hydroxy-omeprazole; 5-methyl-THF; pentaglutamyl-folate(THF); hexaglutamyl-folate(DHF); 6beta-hydroxytestosterone; hexaglutamyl-folate(THF); heptaglutamyl-folate(DHF); heptaglutamyl-folate(THF); L-arabitol; acetaldehyde; acetone; type III A glycolipid; type IIIAb; N-acetylglucosamine; acetylcholine; sialyl(1,3)-sialyl(2,6)-galactosylgloboside; sialyl(2,3)-sialyl(2,6)-galactosylgloboside; 3,8-LD1; disialylgalactosylgloboside; VI3NeuAc-nLc6Cer; adenine; adenosine; ADP; ADP-ribose-2-phosphate; etiocholan-3alpha-ol-17-one 3-glucuronide; 1-alkyl-2-lysoglycerol-3-phosphocholine; AKG; beta-alanine; aldosterone; AMP; androsterone; androsterone-glucuronide; antipyrine; alpha-pinene-oxide; (+)-alpha-pinene; 20alpha-hydroxy-4-pregnen-3-one; aquacob(III)alamin; L-arabinose; bilirubin-bisglucuronoside; bilirubin-monoglucuronoside; bilirubin; cAMP; beta-carotene; (-)-trans-carveol; calcitroic acid; cys-gly; cholate; glycocholate; taurocholate; glycochenodeoxycholate; taurochenodeoxycholate; cholesterol; citrate; CMP; CO; coumarin; creatine; cytosine; L-carnitine; cortisol; corticosterone; cytidine; deoxycytidine; deoxyadenosine; 5-deoxyadenosine; debrisoquin; deoxyguanosine; dehydroascorbic acid; dehydroepiandrosterone sulfate; dihydrofolate; digalactosylceramidesulfate; deoxyinosine; edaravone; 2,6-dimethylheptanoyl-carnitine; dopamine-3-O-sulfate; deoxyribose; deoxyuridine; aflatoxin B1-exo-8,9-epoxide; ebastine; hydroxylated-ebastine; estradiol-17beta; 16-glucuronide-estriol; estrone-glucuronide; estrone 3-sulfate; formate; III3Fuc-nLc6Cer; glycolipid; fucacgalfucgalacglcgalgluside heparan sulfate; IV3NeuAc,III3Fuc-nLc4Cer; IV3Neu5Ac,III4Fuc-Lc4Cer; fucfuc132galacglcgal14acglcgalgluside heparan sulfate; fucfucfucgalacglc13galacglcgal14acglcgalgluside heparan sulfate; fucfucfucgalacglcgal14acglcgalgluside heparan sulfate; lacto-N-fucopentaosyl-III-ceramide; fucgalfucgalacglcgalgluside heparan sulfate; fucosyl-galactosylgloboside; 6-deoxy-L-galactose; gal-glcnac-gal-globoside; galfuc12gal14acglcgalgluside heparan sulfate; galfucgalacglcgal14acglcgalgluside heparan sulfate; galgalfucfucgalacglcgalacglcgal14acglcgalgluside heparan sulfate; galgalgalthcrm heparan sulfate; globoside; GD1beta; (5-L-glutamyl)-L-amino acid; GD1c; GDP; betaine; glycerate; GMP; GP1c.

Boundary reactions, extracellular, both ways: GP1calpha; GQ1b; GQ1balpha; guanosine; GT1a; GSSG; GSH; GTP; guanine; H2O2; 4-hydroxy-17beta-estradiol; umbelliferone; 6-hydroxypaclitaxel; hypoxanthine; IDP; IMP; inositol; inosine; cystine; leukotriene A4; leukotriene B4; leukotriene C4; LTD4; leukotriene E4; limonene; maltose; maltotriose; methanol; L-metanephrine; 3-mercaptolactate-cysteine-disulfide; methylglyoxal; NAD+; NADP+; nicotinamide; nifedipine; hydroxy-nifedipine; NO; norepinephrine sulfate; O2-; 9-O-acetylated-GD3; 9-O-acetylated-GT3; hydroxide; omeprazole; (1R,2S)-naphthalene 1,2-oxide; [protein]-L-lysine; perillyl alcohol; phenylacetylglutamine; phylloquinone; progesterone; D-proline; prostaglandin D2; prostaglandin E1; prostaglandin E2; prostaglandin F2alpha; pyridoxamine; pyridoxal; ribitol; retinoate; retinoyl-glucuronide; ribose; D-serine; (S)-3-sulfolactate; sphingosylphosphorylcholine; sphinganine-1-phosphate; sphingosine-1-phosphate; serotonin; starch structure 1; starch structure 2; succinate; sucrose; D-tagatose; taurine; paclitaxel; thiocyanate; THF; thymine; thymidine; thyroxine; tolbutamide; trehalose; triiodothyronine; 3,5,3-triiodothyronine-4-sulfate; testosterone; testosterone glucuronide; testosterone sulfate; thiosulfate; thromboxane A2; tyramine-O-sulfate; UDP; UMP; uracil; urea; uridine; UTP; vitamin D2; vitamin D3; 12-hydroxydodecanoic acid; 14-hydroxytetradecanoic acid; 16-hydroxyhexadecanoic acid; 19-hydroxytestosterone; galactosylglycerol; maltodecaose; phenylacetylglycine; XTP; itaconate; estriol; etiocholanolone; D-ornithine; D-arginine; ADP-glucose; ADP-mannose; D-ribulose; creatinine; glucose-1,6-bisphosphate; hyodeoxycholate; glycodeoxycholate; L-iduronic acid; 4-nitrophenyl-phosphate; 5-L-gamma-glutamyl; agmatine; D-glucitol; G00022; G00032; G00086; N-acetyl-D-mannosamine; orotate; pyridoxal-phosphate; spermine dialdehyde; xanthurenate; homovanillate; G00040; G00079; G00082; G00083; V3(NeuAc)2-Gb5Cer; n5m2masn; coproporphyrin I; coproporphyrin III; gpi_sig; dgpi_prot heparan sulfate; dem2emgacpail_prot heparan sulfate; glcnac-alpha-1,4-core 2; 3-deoxy-D-glycero-D-galacto-2-nonulosonic acid; eumelanin; core 5; core 7; core 8; mem2emgacpail_prot heparan sulfate; 4-hydroxyretinoic acid; m3gacpail_prot heparan sulfate.

Boundary reactions, extracellular, both ways: spermine; dolichol; glycogen; albumin; 1-Acyl Phosphoglycerol; Fatty Acid 9-Cis-Retinol; adrenic acid; eicosanoate; arachidonate; ATP; Beta-Tocopherol; DPA; ceramide-1P pool; DHA; 1,2-diacylglycerol-LD-TAG pool; (4Z,7Z,10Z,13Z,16Z)-DPA; dihomo-gamma-linolenate; omega-3-arachidonic acid; elaidate; Ley Glycolipid; Leb Glycolipid; (S)-Glycerate; glycogenin G4G7; Glycogen, Structure 4 (Glycogenin-1,6-{2[1,4-Glc], [1,4-Glc]}); Glycogen, Structure 5 (Glycogenin-2[1,4-Glc]); palmitate; palmitolate; cerotic acid; histamine; margaric acid; lignocerate; (6Z,9Z)-octadecadienoic acid; gamma-linolenate; 2-lysolecithin pool; 1-acylglycerol-3P pool; nervonic acid; stearate; oleate; PC-LD pool; PE-LD pool; PG-CL pool; Phytanate; PS-LD pool; pentadecylic acid; retinyl-ester; 9-cis-retinol; 11-cis-retinol; stearidonic acid; TAG-VLDL pool; (6Z,9Z,12Z,15Z,18Z,21Z)-THA; (9Z,12Z,15Z,18Z,21Z)-TPA; (6Z,9Z,12Z,15Z,18Z)-TPA; (9Z,12Z,15Z,18Z)-TTA; EPA; myristic acid; cis-vaccenic acid; Cholesterol Ester; cholesterol-ester pool; cholest-5-ene-3beta,7alpha,24(S)-triol; cholest-5-ene-3beta,7alpha,25-triol; cholest-5-ene-3beta,7alpha,27-triol; 4-aminobutanal; 6-[(1S,2R)-1,2-dihydroxy-3-triphosphooxypropyl]-7,8-dihydropterin; CTP; dGMP; dGTP; glycerone; DHAP; dTMP; dTTP; FAD; formaldehyde; glucose-1-phosphate; isomaltose; 3-keto-beta-D-galactose; lactose-6-phosphate; 3-ketolactose; gamma-glutamyl-beta-cyanoalanine; uroporphyrinogen I; coproporphyrinogen I; gamma-glutamyl-3-aminopropiononitrile; GM2; GM1; PRPP; UDP-glucose; prostaglandin H2; prostaglandin I2; CDP; dTDP; L-3-cyanoalanine; antichymotrypsin; antitrypsin; apoA1; fibrinogen; haptoglobin; plasminogen; prothrombin; [apotransferin]; chitobiose; Chenodeoxycholate; taurolithocholate; glycolithocholate; tauroursodeoxycholate; glycoursodeoxycholate; sulfochenodeoxycholate; Gm4-Pool; glutathionyl-leukotriene C4; S-glutathionyl-2-4-dinitrobenzene; S-glutathionyl-ethacrynic acid; lithocholate; ursodeoxycholate; sulfoglycolithocholate; sulfotaurolithocholate; reverse triiodthyronine; prostaglandin A1; prostaglandin A2; prostaglandin B1; prostaglandin B2; prostaglandin C1; prostaglandin C2; prostaglandin D1; prostaglandin D3; prostaglandin E3; prostaglandin F1alpha; prostaglandin F2beta; prostaglandin G2; malonyl-CoA; eicosanoyl-CoA; CoA; 3-oxodocosanoyl-CoA; spermine monoaldehyde; spermidine monoaldehyde 2; spermidine dialdehyde; hypothiocyanite; spermidine monoaldehyde 1; maltopentaose; beta-casomorphin; beta-casomorphin (1-6); neocasomorphin; neocasomorphin (1-5); apelin-13; apelin-(1-12); maltoheptaose; maltononaose; Cyanosulfurous Acid Anion; Cyanate; 2,3-cyclic-UMP; 3-UMP; kinetensin; kinetensin 1-7.

Boundary reactions, extracellular, both ways: kinetensin 1-8; neuromedin N; neuromedin N(1-4); kinetensin 1-3; kinetensin 4-8; N-acetyl-seryl-aspartyl-lysyl-proline; N-acetyl-seryl-aspartate; lysyl-proline; hypochlorite; nitryl-chloride; gamma-CEHC-glucuronide; gamma-carboxyethyl-hydroxychroman; UDP-galactose; ceramide pool; D-galactosyl-N-acylsphingosine; alloxan; CDP-ethanolamine; 1,2-Diacyl-Sn-Glycerol (Didodecanoyl, N-C12:0); alpha-CEHC-glucuronide; 3-carboxy-alpha-chromanol; hepoxilin A3; 3-Hydroxy Butyryl Carnitine; 3-Hydroxydodecanoylcarnitine; 3-Hydroxydecanoylcarnitine; 3-Hydroxyhexadecenoylcarnitine; 3-Hydroxyhexadecanoylcarnitine; 3-Hydroxy-Isovaleryl Carnitine; 3-Hydroxyoctadecadienoylcarnitine; 3-Hydroxyoctadecanoyl Carnitine; 3-Hydroxy-Octadecenoyl Carnitine; 3-Hydroxy-Tetradecanoyl Carnitine; 3-Hydroxy Tetradecenoyl-7-Carnitine; 3-Hydroxy Trans7,10-Hexadecadienoyl Carnitine; 3-Hydroxy Trans5,8Tetradecadienoyl Carnitine; Decenoyl Carnitine; Decanoyl Carnitine; Sebacoyl Carnitine; Dodecanedioyl Carnitine; Hexadecanedioic Acid Mono-L-Carnitine Ester; Malonyl Carnitine; O-butanoylcarnitine; Succinyl Carnitine; Tiglyl Carnitine; Glutaryl Carnitine; Hexanoyl Carnitine; Adipoyl Carnitine; Octenoyl Carnitine; L-octanoylcarnitine; Suberyl Carnitine; Dodecenoyl Carnitine; Lauroyl Carnitine; Decadienoyl Carnitine; cis-erucic acid; behenic acid; Docosanedioicacid; Isovaleryl Carnitine; Tetradecadienoyl Carnitine; Tetradecenoyl Carnitine; trans-4-hydroxy-L-proline; cobamide-coenzyme; D-alanyl-D-alanine; Beta-Glucans; carnosine; 3alpha,12alpha-dihydroxy-5beta-cholanate; Beta Glucan-Glycocholate Complex; Beta Glucan-Taurocholic Acid Complex; Beta Glucan-Taurodeoxycholic Acid Complex; Glycyl-Glycine; Glycylsarcosine; Gums; Guar Gum-Deoxyxholic Acid Complex; Guar Gum-Glycocholate Complex; Guar Gum-Taurocholic Acid Complex; Leucyl-Glycine; Leucylleucine; Pectin; Pectin-Deoxycholic Acid Complex; Pectin-Glycocholate Complex; Pectin-Taurocholic Acid Complex; Psyllium; Psillium-Glycocholic Acid Complex; Psyllium-Taurocholic Acid Complex; Psyllium-Taurodeoxycholic Acid Complex; S-Sulfo-L-Cysteine; taurodeoxycholate; cysteamine; dephospho-CoA; FMN; hypotaurine; phosphopantetheine; pantetheine; ubiquinone; ubiquinol; 4-hydroxyphenylpyruvate; 3-methyl-2-oxobutyrate; 2-oxo-3-methylvalerate; 4-methyl-2-oxopentanoate; 5-methylthioadenosine; 5-oxoproline; SAH; AICAR; anthranilate; N-carbamoyl-L-aspartate; 2-phospho-D-glycerate; 5-hydroxyindoleacetate; 3-ureidopropionate; phosphocholine; L-cystathionine; dCMP; dimethylglycine; ethanolamine-phosphate; sn-glycerol-3-PC; glyceraldehyde; guanidinoacetate; homocysteine; isocitrate; 4-hydroxy-2-quinolinecarboxylic acid; L-2-aminoadipate; kynurenine; PEP; quinolinate; xanthosine-5-phosphate; xanthosine; 3-phospho-D-glycerate; 3-hydroxyanthranilate; UDP-glucuronate; 3-hydroxy-L-kynurenine; nicotinate ribonucleotide; orotidine-5-phosphate; sn-glycerol-3-phosphate; argininosuccinate; O-acetylcarnitine; O-propanoylcarnitine; (6Z,9Z)-octadecadienoylcarnitine; octadecenoylcarnitine(5); stearoylcarnitine; L-palmitoylcarnitine; palmitoleoyl-carnitine; 3-Methyl-Thio-Propionate; 8,9-EET; 12(S)-HPETE; 15(S)-HPETE; 15-Keto-Prostaglandin F2A; 21-hydroxypregnenolone; 2-oxoadipate; 4-hydroxyphenyllactate; 3-hydroxyisobutyrate; hydracrylate; 3-(3-Hydroxy-Phenyl)Propionate Hydroxy Derivative Glucuronide; 3-Methylhistidine.

Boundary reactions, extracellular, both ways: 3-ureidoisobutyrate; 4-acetamidobutanoate; gamma-butyrobetaine; dihydrothymine; 5,6-Dihydrouracil; 5(S)-HPETE; provitamin D3; Acetyl-Glycine; Acetyl-L-Lysine; N-acetylornithine; Acetyl-Threonine; Adipic Acid; 2-Hydroxyadipic Acid; SAM; 19-Hydroxyandrost-4-Ene-3,17-Dione; O-Arachidonoyl Ethanolamine; biliverdin; (S)-2-aminobutanoate; N-acetylmethionine; 13(S)-HPODE; 5(S)-HETE; prostaglandin J2; lipoxin A4; lipoxin B4; anandamide; 5,6-EET; 11,12-EET; 14,15-EET; 9(10)-EpOME; 12(13)-EpOME; 6-oxo-prostaglandin F1alpha; 5beta-cholestane-3alpha,7alpha,12alpha,24s,25-pentol; 8-Dehydrocholesterol; N-acetyl-L-alanine; N-acetyl-L-asparagine; beta-hydroxy-beta-methylbutyrate; 3-O-methyldopa; 6-trans-LTB4; 15(S)-HETrE; 15-deoxy-PGD2; androsterone sulfate; 5,12,20-TriHETE; 15(S)-HEPE; leukotriene B5; 14,15-DiHETE; cortisone; C12:0-Ethanolamide, Didecanoyl Ethanolamide; Dihomo-Gamma-Linolenoyl Ethanolamide; Docosahexaenoyl Ethanolamide; Docosatetraenoyl Ethanolamide (22:4, Delta 7, 10, 13, 16); Dodecanedioic Acid; (9E)-octadecenoylcarnitine; N-formimino-L-glutamate; methylmalonate; Heptadecanoyl Thanolamide (C17:0); Hexadecenoyl Ethanolamide, C16:1-Ethanolamide (Delta 9); Hexadecanediocacid; homogentisate; homocarnosine; Homocitrulline; hexanoyl-CoA; 20-COOH-LTB4; 20-OH-LTB4; Linoleoyl Ethanolamide; linoleic-carnitine; L-pipecolate; 1-Arachidonoyl Glycerol; 1-Linoleoylglycerol; 1-Oleoylglycerol; 1-Palmitoylglycerol; 1-Stearoylglycerol; (R)-mevalonate; inositol-1-phosphate; N-acetyl-L-aspartate; N-(omega)-hydroxyarginine; Oleoyl Ethanolamide; 1-Arachidonoylglycerophosphoinositol; 1-Palmitoylglycerophosphoinositol; 1-Stearoylglycerophosphoinositol; 2-Linoleoylglycerophosphocholine; 2-Oleoylglycerophosphocholine; 2-Palmitoylglycerophosphocholine; 2-Stearoylglycerophosphocholine; 1-Arachidonoyl-Glycero-3-Phosphocholine; 1-Docosahexaenoylglycerophosphocholine; 1-Eicosadienoylglycerophosphocholine (Delta 11,14); 1-Eicosatrienoylglycerophosphocholine (Delta 11, 14, 17); 1-Heptadecanoylglycerophosphocholine; 1-Linoleoylglycerophosphocholine (Delta 9,12); 1-Myristoylglycerophosphocholine; 1-Pentadecanoylglycerophosphocholine, Sn1-Lpc (15:0); 1-Octadeca-Trienoylglycerophosphocholine, Sn1-Lpc (18:3, Delta 9, 12, 15); 1-Octadeca-Trienoylglycerophosphocholine, Sn1-Lpc (18:3, Delta 6, 9, 12); 1-Nonadecanoylglycerophosphocholine, Sn1-Lpc (19:0); 1-Eicosenoylglycerophosphocholine (Delta 11) ,Sn1-Lpc (20:1); 1-Dihomo-Linolenoylglycerophosphocholine (20:3, Delta 8, 11, 14), Lysopc A C20:3; 1-Eicosatetraenoylglycerophosphocholine (Delta 8, 11, 14, 17), Sn1-Lpc (20:4); 1-Eicosapentenoylglycerophosphocholine (Delta 5, 8, 11, 14, 17), Sn1-Lpc (20:5); 1-Docosatetraenoylglycerophosphocholine (Delta 7, 10, 13, 16), Sn1-Lpc (22:4); 1-Docosapentenoylglycerophosphocholine (Delta 7, 10, 13, 16, 19), Sn1-Lpc (22:5)-W3; 1-Docosapentenoylglycerophosphocholine (Delta 4, 7, 10, 13, 16), Sn1-Lpc (22:5)-W6; 1-Docosahexenoylglycerophosphocholine (Delta 4, 7, 10, 13, 16, 19), Sn1-Lpc (22:6); 1-Lignocericylglycerophosphocholine (24:0), Lysopc A C24; Lysopc A C26:1 (Delta 5); Lysopc A C28:0; Lysopc A C28:1 (Delta 5); 1-Oleoylglycerophosphocholine (Delta 9); 1-Palmitoylglycerophosphocholine; 1-Palmitoleoylglycerophosphocholine (Delta 9); 1-Stearoylglycerophosphocholine; L-hydroxylysine; 1-Didecanoylglycerophosphoethanolamine (C12:0 Pe); 1-Tridecanoylglycerophosphoethanolamine (C13:0 Pe); 1-Myristoylglycerophosphoethanolamine (C14:0 Pe); 1-Pentadecanoylglycerophosphoethanolamine (C15:0 Pe); 1-Hexadecenoylglycerophosphoethanolamine (C16:1 Pe, Delta 9); 1-Heptadecanoylglycerophosphoethanolamine (C17:0 Pe); 1-Eicosatrienoylglycerophosphoethanolamine (Delta 11, 14, 17), Lpe (20:3); 1-Docosatetraenoyglycerophosphoethanolamine (22:4, Delta 7, 10, 13, 16); 1-Docosahexenoylglyceroethanolamine (Delta 4, 7, 10, 13, 16, 19), Lpe (22:6); 2-Linoleoylglycerophosphoethanolamine; 1-Arachidonoyl-Sn-Glycero-3-Phosphoethanolamine; 1-Dihomo-Linolenoylglycerophosphoethanolamine (20:3, Delta 8, 11, 14); 1-Linoleoylglycerophosphoethanolamine (Delta 9,12); Pentadecanoyl Thanolamide (C15:0); 1-Oleoylglycerophosphoethanolamine (Delta 9); 1-Palmitoylglycerophosphoethanolamine; 1-Stearoylglycerophosphoethanolamine; Palmitoylethanolamide; saccharopine; Sebacicacid; Sm (D18:0/24:1), Sphingomyelin; Sm (D18:1/14:0), Sphingomyelin; Sm (D18:1/15:0), Sphingomyelin; Sm (D18:1/16:0), Sphingomyelin; Sm (D18:1/16:1), Sphingomyelin; Sm (D18:1/17:0), Sphingomyelin; Sm (D18:1/18:0), Sphingomyelin; Sm (D18:1/18:1), Sphingomyelin; Sm (D18:1/20:0), Sphingomyelin; Sm (D18:1/20:1), Sphingomyelin; Sm (D18:1/21:0), Sphingomyelin; Sm (D18:1/22:0), Sphingomyelin; Sm (D18:1/22:1), Sphingomyelin; Sm (D18:1/23:0), Sphingomyelin; Sm (D18:0/24:0), Sphingomyelin; Sm (D18:0/25:0), Sphingomyelin; Stearoyl Ethanolamide; Suberic Acid; Cia-5,8, Tetradecadienoic Acid.

Boundary reactions, extracellular, both ways: C14:0-Ethanolamide, Tetradecanoyl Ethanolamide; threonate; N6,N6,N6-trimethyl-L-lysine; Tridecanoyl Thanolamide (C13:0); tetradecenoylcarnitine(5); thromboxane B2; urocanate; 10-HETE; 1-Vaccenoyl-Cholesterol, Cholesterol-Ester (18:1, Delta 11); 1-Linoleoyl-Cholesterol, Cholesterol-Ester (18:2, Delta 9, 12); 1-Gamma-Linolenoyl-Cholesterol, Cholesterol-Ester (18:3, Delta 6, 9, 12); Cholesteryl Arachidonate, Cholesterol-Ester (20:4, Delta 5,8,11,14); 1-Timnodnoyl-Cholesterol, Cholesterol-Ester (20:5, Delta 5,8,11,14,17); Cholesteryl Docosahexanoate, Cholesterol-Ester (22:6, Delta 4,7,10,13,16,19); Acetyl Isoleucine (Chemspider Id: 9964364); N-Acetylleucine; Acetylhomoserine; Phenylacetylglycine_phacgly; 3-(3-Hydroxy-Phenyl)Propionate; 3-methoxytyramine; 5-aminolevulinate; D-Arabitol; N-acetyl-L-glutamate; allantoin; cis-gondoic acid; (8Z,11Z,14Z)-Eicosatrienoic Acid; lauric acid; Glycerol 2-Phosphate; glycolate; L-cysteate; OAA; phenylacetate; Phenyllactate; 3-phosphoserine; (9E)-tetradecenoic acid; 3-Hydroxycinnamic Acid; 3-Hydroxyphenylpropionic Acid (3-Hppa); hippurate; benzoate; P-Cresol; P-Cresol Sulfate; Indoxyl Sulfate; normetanephrine; 16alpha-hydroxyestrone; retinal; maltotetraose; L-Prolinylglycine; dihydrobiopterin; tetrahydrobiopterin; Alanyl-Arginyl-Cysteine; Alanyl-Arginyl-Glycine; Alanyl-Asparaginyl-Leucine; Alanyl-Glycyl-Lysine; Alanyl-Histidyl-Alanine; Alanyl-Lysine-Threonine; Arginyl-Alanyl-Alanine; Arginyl-Alanine-Phenylalanine; Arginyl-Alanyl-Threonine; Arginyl-Arginine; Arginyl-Arginyl-Lysine; Arginyl-Arginyl-Metheonine; Arginyl-Cystinyl-Glycine; Arginyl-Cystinyl-Serine; Arginyl-Glutamyl-Glutamate; Arginyl-Glutamyl-Proline; Arginyl-Glycyl-Glycine; Arginyl-Histidyl-Threonine; Arginyl-Leucyl-Phenylalanine; Arginyl-Lysyl-Aspartate; Arginyl-Phenylalanine-Arginine; Arginyl-Prolyl-Methionine; Arginyl-Prolyl-Threonine; Arginyl-Seryl-Serine; Argtyrval; Arginyl-Valyl-Cysteine; Arginyl-Valyl-Tryptophan; Asparaginyl-Asparaginyl-Arginine; Asparaginyl-Cysteinyl-Cysteine; Asparaginyl-Methionyl-Proline; Asparaginyl-Phenylalanyl-Aspartate; Asparaginyl-Phenylalanyl-Cysteine; Asparaginyl-Tyrosyl-Glycine; Asparaginyl-Tyrosyl-Phenylalanine; Asparaginyl-Tyrosyl-Threonine; Asparaginyl-Alanyl-Arginine; Aspartyl-Asparaginyl-Glutamate; Aspartyl-Glutamate; Aspartyl-Glutamyl-Proline; Aspartyl-Glutamyl-Tryptophan; Aspartyl-Histidyl-Cysteine; Aspartyl-Histidyl-Proline; Aspartyl-Lysyl-Glutamate; Aspartyl-Lysyl-Histidine; Aspartyl-Methionyl-Aspartate; Aspartyl-Prolyl-Lysine; Aspartyl-Valyl-Asparagine; Cystyl-Asparaginyl-Methionine; Cystyl-Aspartyl-Phenylalanine; Cystyl-Cysteine; Cystyl-Glutaminyl-Methionine; Cystyl-Glutamyl-Histidine; Cystyl-Glutamyl-Tryptophan; Cystyl-Leucyl-Threonine; Cystyl-Seryl-Methionine; Cystyl-Tyrosyl-Asparagine; Glutaminyl-Asparaginyl-Glutamine; Glutaminyl-Histidyl-Histidine; Glutaminyl-Histidyl-Lysine; Glutaminyl-Lysyl-Lysine; Glutaminyl-Lysyl-Tryptophan; Glutaminyl-Prolyl-Glutamate; Glutaminyl-Tryptophanyl-Glutamate; Glutaminyl-Tyrosyl-Leucine; Glutaminyl-Arginyl-Leucine; Glutaminyl-Asparaginyl-Leucine; Glutamyl-Glutamate; Glutamyl-Isoleucyl-Lysine; Glutamyl-Leucine; Glutamyl-Methionine; Glutamyl-Methioninyl-Histidine; Glutamyl-Threonine; Glutamyl-Threonyl-Lysine; Glutamyl-Tryptophanyl-Alanine; Glycyl-Histidyl-Asparagine; Glycyl-Histidyl-Lysine; Glycyl-Lysyl-Cysteine; Glycyl-Lysyl-Phenylalanine; Glycyl-Tyrosyl-Lysine; Glycyl-Valyl-Histidine; Histidyl-Arginyl-Cysteine; Histidyl-Arginyl-Serine; Histidyl-Aspartate; Histidyl-Cystyl-Cysteine; Histidyl-Glutaminyl-Alanine; Histidyl-Glutamate; Histidyl-Glutamyl-Glutamine; Histidyl-Lysyl-Lysine; Histidyl-Histidyl-Lysine; Histidyl-Lysyl-Alanine; Histidyl-Lysyl-Glutamate; Histidyl-Lysyl-Isoleucine; Histidyl-Lysyl-Threonine; Histidyl-Lysyl-Valine; Histidyl-Methionine; Histidyl-Methionyl-Glutamine; Histidyl-Phenylalanyl-Arginine; Histidyl-Prolyl-Lysine; Histidyl-Tryptophanyl-Histidine; Isoleucyl-Arginyl-Isoleucine; Isoleucyl-Asparaginyl-Histidine.